# Coenzyme metabolism > chlorophyll metabolism > chlorophyll biosynthesis > protochlorophyllide oxidoreductase (POR) activities > light-dependent POR chaperone (CPP1)

Organism: Zea mays
Source: MapMan bin assignment (MapMan store resource 537)

Genes assigned to this bin (3):
- LOC100276143 (Protein CHAPERONE-LIKE PROTEIN OF POR1 chloroplastic)
- LOC100276880 (Protein CHAPERONE-LIKE PROTEIN OF POR1 chloroplastic)
- LOC100282903 (dnaJ domain containing protein)

Identifier: 7.13.1.4.2
Parent bin: Coenzyme metabolism > chlorophyll metabolism > chlorophyll biosynthesis > protochlorophyllide oxidoreductase (POR) activities
